MapMan bin: Protein biosynthesis > aminoacyl-tRNA synthetase activities > alanine-tRNA ligase
Species: Davidia involucrata
Database: MapMan bin assignment (PLAZA 5.0)
Identifier: 17.2.1
Parent bin: Protein biosynthesis > aminoacyl-tRNA synthetase activities

Genes assigned to this bin (1):
- Dinv41898
